A KEGG organism pathway
Organism: Pseudopropionibacterium propionicum (Prokaryotes > Bacteria > Actinomycetota > Arachnia)
The steps and any description are KEGG's general ones. This genome's genes are matched to them by orthology.

Reaction sequence 1
1. Propanoyl-CoA => (S)-Methylmalonyl-CoA. ATP + Propanoyl-CoA + HCO3- <=> ADP + Orthophosphate + (S)-Methylmalonyl-CoA (R01859, EC 6.4.1.3). Catalysed by propionyl-CoA carboxylase beta subunit: HMPREF9154_0943; acetyl-CoA/propionyl-CoA/long-chain acyl-CoA carboxylase, biotin carboxylase, biotin carboxyl carrier protein: pycA (HMPREF9154_0932).
2. (S)-Methylmalonyl-CoA <=> (R)-Methylmalonyl-CoA. (R)-Methylmalonyl-CoA <=> (S)-Methylmalonyl-CoA (R02765, EC 5.1.99.1). Catalysed by methylmalonyl-CoA/ethylmalonyl-CoA epimerase: mce (HMPREF9154_1431).
3. (R)-Methylmalonyl-CoA <=> Succinyl-CoA (R00833, EC 5.4.99.2). Catalysed by methylmalonyl-CoA mutase: HMPREF9154_0412, mutA (HMPREF9154_0413).

Further reactions
* L-Leucine <=> 4-Methyl-2-oxopentanoate. L-Leucine + 2-Oxoglutarate <=> 4-Methyl-2-oxopentanoate + L-Glutamate (R01090, EC 2.6.1.42). Catalysed by branched-chain amino acid aminotransferase: ilvE_1 (HMPREF9154_2147), ilvE_2 (HMPREF9154_3102).
* 4-Methyl-2-oxopentanoate + Thiamin diphosphate => 3-Methyl-1-hydroxybutyl-ThPP. 4-Methyl-2-oxopentanoate + Thiamin diphosphate <=> 3-Methyl-1-hydroxybutyl-ThPP + CO2 (R07601, EC 1.2.4.4). Catalysed by 2-oxoisovalerate dehydrogenase E1 component subunit alpha: pdhA (HMPREF9154_0326); 2-oxoisovalerate dehydrogenase E1 component subunit beta: pdhB (HMPREF9154_0327); 2-oxoisovalerate dehydrogenase E1 component: HMPREF9154_0646.
* 3-Methyl-1-hydroxybutyl-ThPP + Enzyme N6-(lipoyl)lysine <=> [Dihydrolipoyllysine-residue (2-methylpropanoyl)transferase] S-(3-methylbutanoyl)dihydrolipoyllysine + Thiamin diphosphate (R07602, EC 1.2.4.4). Catalysed by 2-oxoisovalerate dehydrogenase E1 component subunit alpha: pdhA; 2-oxoisovalerate dehydrogenase E1 component subunit beta: pdhB; 2-oxoisovalerate dehydrogenase E1 component: HMPREF9154_0646.
* [Dihydrolipoyllysine-residue (2-methylpropanoyl)transferase] S-(3-methylbutanoyl)dihydrolipoyllysine => 3-Methylbutanoyl-CoA + Enzyme N6-(dihydrolipoyl)lysine. 3-Methylbutanoyl-CoA + Enzyme N6-(dihydrolipoyl)lysine <=> CoA + [Dihydrolipoyllysine-residue (2-methylpropanoyl)transferase] S-(3-methylbutanoyl)dihydrolipoyllysine (R04097, EC 2.3.1.168). Catalysed by 2-oxoisovalerate dehydrogenase E2 component (dihydrolipoyl transacylase): HMPREF9154_0328.
* Enzyme N6-(dihydrolipoyl)lysine => Enzyme N6-(lipoyl)lysine. Enzyme N6-(dihydrolipoyl)lysine + NAD+ <=> Enzyme N6-(lipoyl)lysine + NADH + H+ (R07618, EC 1.8.1.4). Catalysed by dihydrolipoyl dehydrogenase: lpdA_2 (HMPREF9154_1580), lpdA_1 (HMPREF9154_0645), HMPREF9154_2102.
* 3-Methyl-2-oxobutanoic acid + Thiamin diphosphate => 2-Methyl-1-hydroxypropyl-ThPP. 3-Methyl-2-oxobutanoic acid + Thiamin diphosphate <=> 2-Methyl-1-hydroxypropyl-ThPP + CO2 (R07599, EC 1.2.4.4). Catalysed by 2-oxoisovalerate dehydrogenase E1 component subunit alpha: pdhA; 2-oxoisovalerate dehydrogenase E1 component subunit beta: pdhB; 2-oxoisovalerate dehydrogenase E1 component: HMPREF9154_0646.
* 2-Methyl-1-hydroxypropyl-ThPP + Enzyme N6-(lipoyl)lysine <=> [Dihydrolipoyllysine-residue (2-methylpropanoyl)transferase] S-(2-methylpropanoyl)dihydrolipoyllysine + Thiamin diphosphate (R07600, EC 1.2.4.4). Catalysed by 2-oxoisovalerate dehydrogenase E1 component subunit alpha: pdhA; 2-oxoisovalerate dehydrogenase E1 component subunit beta: pdhB; 2-oxoisovalerate dehydrogenase E1 component: HMPREF9154_0646.
* (S)-3-Methyl-2-oxopentanoic acid + Thiamin diphosphate => 2-Methyl-1-hydroxybutyl-ThPP. (S)-3-Methyl-2-oxopentanoic acid + Thiamin diphosphate <=> 2-Methyl-1-hydroxybutyl-ThPP + CO2 (R07603, EC 1.2.4.4). Catalysed by 2-oxoisovalerate dehydrogenase E1 component subunit alpha: pdhA; 2-oxoisovalerate dehydrogenase E1 component subunit beta: pdhB; 2-oxoisovalerate dehydrogenase E1 component: HMPREF9154_0646.
* Enzyme N6-(lipoyl)lysine + 2-Methyl-1-hydroxybutyl-ThPP => [Dihydrolipoyllysine-residue (2-methylpropanoyl)transferase] S-(2-methylbutanoyl)dihydrolipoyllysine + Thiamin diphosphate. 2-Methyl-1-hydroxybutyl-ThPP + Enzyme N6-(lipoyl)lysine <=> [Dihydrolipoyllysine-residue (2-methylpropanoyl)transferase] S-(2-methylbutanoyl)dihydrolipoyllysine + Thiamin diphosphate (R07604, EC 1.2.4.4). Catalysed by 2-oxoisovalerate dehydrogenase E1 component subunit alpha: pdhA; 2-oxoisovalerate dehydrogenase E1 component subunit beta: pdhB; 2-oxoisovalerate dehydrogenase E1 component: HMPREF9154_0646.
* [Dihydrolipoyllysine-residue (2-methylpropanoyl)transferase] S-(2-methylbutanoyl)dihydrolipoyllysine => (S)-2-Methylbutanoyl-CoA + Enzyme N6-(dihydrolipoyl)lysine. (S)-2-Methylbutanoyl-CoA + Enzyme N6-(dihydrolipoyl)lysine <=> CoA + [Dihydrolipoyllysine-residue (2-methylpropanoyl)transferase] S-(2-methylbutanoyl)dihydrolipoyllysine (R03174, EC 2.3.1.168). Catalysed by 2-oxoisovalerate dehydrogenase E2 component (dihydrolipoyl transacylase): HMPREF9154_0328.
* [Dihydrolipoyllysine-residue (2-methylpropanoyl)transferase] S-(2-methylpropanoyl)dihydrolipoyllysine => 2-Methylpropanoyl-CoA + Enzyme N6-(dihydrolipoyl)lysine. 2-Methylpropanoyl-CoA + Enzyme N6-(dihydrolipoyl)lysine <=> CoA + [Dihydrolipoyllysine-residue (2-methylpropanoyl)transferase] S-(2-methylpropanoyl)dihydrolipoyllysine (R02662, EC 2.3.1.168). Catalysed by 2-oxoisovalerate dehydrogenase E2 component (dihydrolipoyl transacylase): HMPREF9154_0328.
* L-Valine <=> 3-Methyl-2-oxobutanoic acid. L-Valine + 2-Oxoglutarate <=> 3-Methyl-2-oxobutanoic acid + L-Glutamate (R01214, EC 2.6.1.42). Catalysed by branched-chain amino acid aminotransferase: ilvE_1, ilvE_2.
* 2-Methyl-3-oxopropanoate => Propanoyl-CoA. 2-Methyl-3-oxopropanoate + CoA + NAD+ <=> Propanoyl-CoA + CO2 + NADH + H+ (R00922, EC 1.2.1.27). Catalysed by malonate-semialdehyde dehydrogenase (acetylating) / methylmalonate-semialdehyde dehydrogenase: mmsA (HMPREF9154_0205).
* L-Isoleucine <=> (S)-3-Methyl-2-oxopentanoic acid. L-Isoleucine + 2-Oxoglutarate <=> (S)-3-Methyl-2-oxopentanoic acid + L-Glutamate (R02199, EC 2.6.1.42). Catalysed by branched-chain amino acid aminotransferase: ilvE_1, ilvE_2.

This pathway is Valine, leucine and isoleucine degradation - Pseudopropionibacterium propionicum.
KEGG pathway ppc00280
Class: Metabolism > Amino acid metabolism
